Path2Models BMID000000140345: Glycine, serine and threonine metabolism
Organism: Meleagris gallopavo
37 reactions and 35 genes.
The model assigns no subsystems; reactions are grouped by the KEGG pathway of their KEGG reaction, so a group may be only a fragment of its pathway. Arrows are two-way because the pipeline did not curate directions.

reaction | equation | compartment | EC | gene rule | PMID
MNXR2467_i: S-Adenosyl-L-methionine:guanidinoacetate N-methyltransferase | H(+) + S-adenosyl-L-homocysteine + creatine zwitterion <-> S-adenosyl-L-methionine + guanidinoacetic acid zwitterion | intracellular | 2.1.1.2 | GAMT | -
MNXR2795_i: S-Adenosyl-L-methionine:glycine N-methyltransferase | H(+) + S-adenosyl-L-homocysteine + sarcosine <-> S-adenosyl-L-methionine + glycine | intracellular | 2.1.1.156, 2.1.1.162, 2.1.1.20 | GNMT | -
MNXR5465_i: L-Serine:glyoxylate aminotransferase | L-serine + glyoxylate <-> glycine + 3-hydroxypyruvate | intracellular | 2.6.1.45 | AGXT | -
MNXR5056_i: L-Allothreonine acetaldehyde-lyase | glycine + acetaldehyde <-> L-allothreonine zwitterion | intracellular | 4.1.2.48, 4.1.2.49, 4.1.2.5 | LOC100547437 | -
MNXR2742_i: L-Arginine:glycine amidinotransferase | L-ornithinium(1+) + guanidinoacetic acid zwitterion <-> glycine + L-argininium(1+) | intracellular | 2.1.4.1 | GATM | -
MNXR4772_i: sarcosine:oxygen oxidoreductase (demethylating) | H2O + sarcosine + dioxygen <-> hydrogen peroxide + glycine + formaldehyde | intracellular | 1.5.3.1 | PIPOX or SARDH | -
MNXR59169_i: sarcosine:electron-transfer flavoprotein oxidoreductase (demethylating) | H2O + Electron-transferring flavoprotein + sarcosine <-> a reduced electron-transfer flavoprotein + glycine + formaldehyde | intracellular | 1.5.8.3 | SARDH or PIPOX | -
MNXR2619_i: 5,10-Methylenetetrahydrofolate:glycine hydroxymethyltransferase | (6R)-5,10-methylenetetrahydrofolate + H2O + glycine <-> L-serine + (6S)-5,6,7,8-tetrahydrofolate | intracellular | 2.1.2.1 | SHMT1 or AMT | -
MNXR8753_i: serine racemase | L-serine <-> D-serine zwitterion | intracellular | 5.1.1.10, 5.1.1.18 | SRR | -
MNXR4896_i: L-Serine:pyruvate aminotransferase | pyruvate + L-serine <-> L-alanine zwitterion + 3-hydroxypyruvate | intracellular | 2.6.1.51 | AGXT | -
MNXR2769_i: D-Glycerate:NAD+ 2-oxidoreductase | H(+) + NADH(2-) + 3-hydroxypyruvate <-> D-glycerate + NAD(+) | intracellular | 1.1.1.26, 1.1.1.29, 1.1.1.79, 1.1.1.81 | GRHPR | -
MNXR2756_i: ATP:(R)-glycerate 3-phosphotransferase | H(+) + 3-phospho-D-glycerate + ADP <-> D-glycerate + ATP | intracellular | 2.7.1.31 | GLYCTK | -
MNXR3016_i: D-Glycerate:NADP+ 2-oxidoreductase | H(+) + 3-hydroxypyruvate + NADPH <-> D-glycerate + NADP(+) | intracellular | 1.1.1.79, 1.1.1.81, 1.1.1.92 | GRHPR | -
MNXR18214_i: R08558 | H(+) + betaine aldehyde + NADPH <-> NADP(+) + choline | intracellular | 1.1.1.-, 1.1.1.1 | CHDH | -
MNXR56289_i: choline:acceptor 1-oxidoreductase | choline + an oxidized electron acceptor <-> AH2 + betaine aldehyde | intracellular | 1.1.99.1 | CHDH | -
MNXR1151_i: R08557 | H(+) + NADH(2-) + betaine aldehyde <-> NAD(+) + choline | intracellular | 1.1.1.-, 1.1.1.1, 1.1.99.1 | CHDH | -
MNXR4184_i: 3-Phospho-D-glycerate:NAD+ 2-oxidoreductase | H(+) + NADH(2-) + 3-phospho-hydroxypyruvate <-> 3-phospho-D-glycerate + NAD(+) | intracellular | 1.1.1.95 | PHGDH | -
MNXR4195_i: 2-Phospho-D-glycerate 2,3-phosphomutase | 3-phospho-D-glycerate <-> 2-phospho-D-glycerate | intracellular | 5.4.2.1, 5.4.2.4 | BPGM or PGAM1 | -
MNXR5057_i: L-threonine:NAD+ oxidoreductase | 2 H(+) + NADH(2-) + L-2-amino-3-oxobutanoate <-> L-threonine zwitterion + NAD(+) | intracellular | 1.1.1.103 | LOC100544436 | -
MNXR2572_i: dihydrolipoylprotein:NAD+ oxidoreductase | H(+) + NADH(2-) + lipoylprotein <-> dihydrolipoylprotein + NAD(+) | intracellular | 1.8.1.4 | DLD | -
MNXR55550_i: S-aminomethyldihydrolipoylprotein:(6S)-tetrahydrofolate aminomethyltransferase (ammonia-forming) | NH4(+) + dihydrolipoylprotein + (6R)-5,10-methylenetetrahydrofolate <-> (6S)-5,6,7,8-tetrahydrofolate + S(8)-aminomethyldihydrolipoylprotein | intracellular | 2.1.2.10 | AMT or SHMT1 | -
MNXR55549_i: glycine:lipoylprotein oxidoreductase (decarboxylating and acceptor-aminomethylating) | CO(2) + S(8)-aminomethyldihydrolipoylprotein <-> glycine + lipoylprotein | intracellular | 1.4.4.2 | GLDC | -
MNXR5055_i: L-threonine acetaldehyde-lyase (glycine-forming) | glycine + acetaldehyde <-> L-threonine zwitterion | intracellular | 4.1.2.48, 4.1.2.5 | LOC100547437 | -
MNXR5058_i: L-threonine ammonia-lyase (2-oxobutanoate-forming) | NH4(+) + 2-oxobutanoate <-> L-threonine zwitterion | intracellular | 4.3.1.19 | LOC100538632 | -
MNXR2774_i: glycine:oxygen oxidoreductase (deaminating) | H2O + glycine + dioxygen <-> NH4(+) + hydrogen peroxide + glyoxylate | intracellular | 1.4.3.19, 1.4.3.3 | DAO or AGXT2 or AGXT | -
MNXR33777_i: Glycine:2-oxoglutarate aminotransferase | 2-oxoglutarate + glycine <-> glyoxylate + L-glutamate | intracellular | 2.6.1.4, 2.6.1.44 | AGXT2 or AGXT or DAO | -
MNXR32268_i: 3-Phosphoserine:2-oxoglutarate aminotransferase | 2-oxoglutarate + O-phospho-L-serine <-> 3-phospho-hydroxypyruvate + L-glutamate | intracellular | 2.6.1.52 | PSAT1 | -
MNXR14580_i: Glycine:ferricytochrome-c oxidoreductase (deaminating) | H2O + 2 ferricytochrome c + glycine <-> 2 H(+) + NH4(+) + 2 ferrocytochrome c + glyoxylate | intracellular | 1.4.2.1 | DAO or AGXT2 or AGXT | -
MNXR1358_i: L-cystathionine cysteine-lyase (deaminating; 2-oxobutanoate-forming) | H2O + L-cystathionine dizwitterion <-> NH4(+) + 2-oxobutanoate + L-cysteine zwitterion | intracellular | 4.4.1.1 | CTH | -
MNXR35532_i: L-serine hydro-lyase (adding hydrogen sulfide, L-cysteine-forming) | H2O + L-cysteine zwitterion <-> H(+) + L-serine + hydrogen sulfide | intracellular | 4.2.1.22, 4.4.1.1 | LOC100550886 or LOC100551038 | -
MNXR1363_i: L-serine hydro-lyase (adding homocysteine; L-cystathionine-forming) | H2O + L-cystathionine dizwitterion <-> homocysteine zwitterion + L-serine | intracellular | 4.2.1.22 | LOC100550886 or LOC100551038 | -
MNXR949_i: Trimethylaminoacetate:L-homosysteine S-methyltransferase | homocysteine zwitterion + betaine <-> N,N-dimethylglycine zwitterion + L-methionine zwitterion | intracellular | 2.1.1.5 | LOC100541641 or MTR | -
MNXR4486_i: O-phospho-L-serine phosphohydrolase | H2O + O-phospho-L-serine <-> L-serine + phosphate | intracellular | 3.1.3.2, 3.1.3.26, 3.1.3.3, 3.1.3.8 | PSPH | -
MNXR4812_i: L-serine ammonia-lyase | NH4(+) + pyruvate <-> L-serine | intracellular | 4.2.1.13, 4.3.1.15, 4.3.1.17, 4.3.1.19 | LOC100538632 | -
MNXR314_i: aminoacetone:oxygen oxidoreductase(deaminating) | NH4(+) + hydrogen peroxide + methylglyoxal <-> ammonioacetone + H2O + dioxygen | intracellular | 1.4.3.21, 1.4.3.4 | LOC100540209 or LOC100540365 or AOC2 or LOC100548064 | -
MNXR2743_i: Acetyl-CoA:glycine C-acetyltransferase | H(+) + CoA + L-2-amino-3-oxobutanoate <-> acetyl-CoA(4-) + glycine | intracellular | 2.3.1.29, 2.3.1.37 | GCAT | -
MNXR628_i: succinyl-CoA:glycine C-succinyltransferase (decarboxylating) | H(+) + glycine + succinyl-CoA(5-) <-> CoA + CO(2) + 5-aminolevulinate | intracellular | 2.3.1.37 | ALAS1 | -

Genes: BPGM, PGAM1, SRR, CHDH, GLYCTK, LOC100541641, MTR, AGXT, GAMT, PHGDH, LOC100550886, LOC100551038, CTH, LOC100547437, GATM, PSAT1, PIPOX, SARDH, PSPH, SHMT1, AMT, LOC100538632, DAO, AGXT2, LOC100544436, GCAT, GLDC, ALAS1, LOC100540209, LOC100540365, AOC2, LOC100548064, GRHPR, DLD, GNMT